One subsystem of Path2Models BMID000000140302, a genome-scale metabolic model of Tremblaya princeps (strain PCIT): 2 reactions.
The model assigns no subsystems; reactions are grouped by the KEGG pathway of their KEGG reaction, so a group may be only a fragment of its pathway. Arrows are two-way because the pipeline did not curate directions.

1. ATP:acetate phosphotransferase, EC 2.7.2.1, 2.7.2.15
   acetyl phosphate(2-) + ADP ⇌ acetate + ATP  (intracellular)
   KEGG R00315

2. acetyl-CoA:phosphate acetyltransferase, EC 2.3.1.8
   CoA + acetyl phosphate(2-) ⇌ acetyl-CoA(4-) + phosphate  (intracellular)
   KEGG R00230

Subsystem: Taurine and hypotaurine metabolism